UDP-alpha-D-glucuronate biosynthesis in Sphingorhabdus rigui

Class: Nucleotide-sugar biosynthesis. Proteins placed by automatic annotation (unreviewed entries).

Sub-pathway: UDP-alpha-D-glucuronate from UDP-alpha-D-glucose
Step 1 of 1: UDP-glucose 6-dehydrogenase (EC 1.1.1.22). Genes: GGR91_001318 (A0A840B1K9), GGR91_002276 (A0A840B4C4)
  UDP-alpha-D-glucose + 2 NAD(+) + H2O = UDP-alpha-D-glucuronate + 2 NADH + 3 H(+) [RHEA:23596]
